Organism: Cucumis melo
Source: PlantRegMap (part 3 of 4)
Method: promoter scan with the factor's binding motif, no further support

Genes with the motif in their promoter, continued:
MELO3C012779, MELO3C012782, MELO3C012785, MELO3C012786, MELO3C012788, MELO3C012789, MELO3C012799, MELO3C012809, MELO3C012813, MELO3C012817, MELO3C012823, MELO3C012836, MELO3C012837, MELO3C012838, MELO3C012839, MELO3C012842, MELO3C012847, MELO3C012850, MELO3C012852, MELO3C012858, MELO3C012860, MELO3C012870, MELO3C012871, MELO3C012875, MELO3C012886,
MELO3C012887, MELO3C012904, MELO3C012907, MELO3C012909, MELO3C012913, MELO3C012915, MELO3C012926, MELO3C012930, MELO3C012932, MELO3C012941, MELO3C012948, MELO3C012951, MELO3C012953, MELO3C012961, MELO3C012964, MELO3C012965, MELO3C012966, MELO3C012973, MELO3C012976, MELO3C012984, MELO3C012990, MELO3C012992, MELO3C012997, MELO3C012998, MELO3C012999,
MELO3C013000, MELO3C013004, MELO3C013009, MELO3C013014, MELO3C013015, MELO3C013017, MELO3C013025, MELO3C013033, MELO3C013039, MELO3C013042, MELO3C013047, MELO3C013051, MELO3C013058, MELO3C013060, MELO3C013064, MELO3C013065, MELO3C013075, MELO3C013078, MELO3C013085, MELO3C013086, MELO3C013087, MELO3C013090, MELO3C013093, MELO3C013100, MELO3C013104,
MELO3C013106, MELO3C013112, MELO3C013117, MELO3C013119, MELO3C013124, MELO3C013125, MELO3C013131, MELO3C013132, MELO3C013136, MELO3C013137, MELO3C013143, MELO3C013146, MELO3C013150, MELO3C013153, MELO3C013163, MELO3C013172, MELO3C013174, MELO3C013183, MELO3C013187, MELO3C013192, MELO3C013193, MELO3C013194, MELO3C013207, MELO3C013208, MELO3C013209,
MELO3C013210, MELO3C013211, MELO3C013212, MELO3C013218, MELO3C013221, MELO3C013226, MELO3C013228, MELO3C013233, MELO3C013254, MELO3C013277, MELO3C013281, MELO3C013282, MELO3C013283, MELO3C013289, MELO3C013296, MELO3C013297, MELO3C013300, MELO3C013302, MELO3C013303, MELO3C013305, MELO3C013306, MELO3C013313, MELO3C013318, MELO3C013319, MELO3C013328,
MELO3C013329, MELO3C013333, MELO3C013336, MELO3C013339, MELO3C013350, MELO3C013351, MELO3C013357, MELO3C013359, MELO3C013362, MELO3C013364, MELO3C013365, MELO3C013366, MELO3C013369, MELO3C013378, MELO3C013379, MELO3C013389, MELO3C013393, MELO3C013402, MELO3C013403, MELO3C013407, MELO3C013408, MELO3C013409, MELO3C013411, MELO3C013415, MELO3C013417,
MELO3C013425, MELO3C013427, MELO3C013428, MELO3C013430, MELO3C013433, MELO3C013434, MELO3C013452, MELO3C013453, MELO3C013455, MELO3C013456, MELO3C013461, MELO3C013462, MELO3C013468, MELO3C013469, MELO3C013470, MELO3C013473, MELO3C013474, MELO3C013477, MELO3C013478, MELO3C013483, MELO3C013486, MELO3C013487, MELO3C013491, MELO3C013494, MELO3C013495,
MELO3C013498, MELO3C013500, MELO3C013505, MELO3C013506, MELO3C013507, MELO3C013513, MELO3C013516, MELO3C013517, MELO3C013521, MELO3C013530, MELO3C013534, MELO3C013536, MELO3C013542, MELO3C013547, MELO3C013549, MELO3C013556, MELO3C013557, MELO3C013571, MELO3C013574, MELO3C013575, MELO3C013581, MELO3C013593, MELO3C013594, MELO3C013597, MELO3C013598,
MELO3C013599, MELO3C013606, MELO3C013607, MELO3C013614, MELO3C013615, MELO3C013616, MELO3C013618, MELO3C013621, MELO3C013628, MELO3C013631, MELO3C013635, MELO3C013648, MELO3C013650, MELO3C013655, MELO3C013665, MELO3C013667, MELO3C013671, MELO3C013675, MELO3C013683, MELO3C013694, MELO3C013695, MELO3C013706, MELO3C013709, MELO3C013710, MELO3C013716,
MELO3C013717, MELO3C013719, MELO3C013734, MELO3C013737, MELO3C013738, MELO3C013743, MELO3C013744, MELO3C013748, MELO3C013752, MELO3C013754, MELO3C013761, MELO3C013763, MELO3C013766, MELO3C013767, MELO3C013773, MELO3C013776, MELO3C013777, MELO3C013778, MELO3C013781, MELO3C013783, MELO3C013784, MELO3C013787, MELO3C013789, MELO3C013791, MELO3C013793,
MELO3C013800, MELO3C013802, MELO3C013803, MELO3C013804, MELO3C013806, MELO3C013809, MELO3C013817, MELO3C013819, MELO3C013821, MELO3C013826, MELO3C013827, MELO3C013834, MELO3C013837, MELO3C013847, MELO3C013849, MELO3C013851, MELO3C013852, MELO3C013861, MELO3C013863, MELO3C013864, MELO3C013881, MELO3C013883, MELO3C013886, MELO3C013888, MELO3C013889,
MELO3C013890, MELO3C013891, MELO3C013903, MELO3C013905, MELO3C013907, MELO3C013909, MELO3C013916, MELO3C013919, MELO3C013921, MELO3C013923, MELO3C013925, MELO3C013930, MELO3C013938, MELO3C013941, MELO3C013942, MELO3C013945, MELO3C013947, MELO3C013960, MELO3C013961, MELO3C013966, MELO3C013985, MELO3C013988, MELO3C013989, MELO3C013990, MELO3C013997,
MELO3C014000, MELO3C014003, MELO3C014005, MELO3C014020, MELO3C014027, MELO3C014029, MELO3C014031, MELO3C014038, MELO3C014041, MELO3C014042, MELO3C014046, MELO3C014053, MELO3C014060, MELO3C014063, MELO3C014067, MELO3C014068, MELO3C014070, MELO3C014073, MELO3C014078, MELO3C014085, MELO3C014103, MELO3C014106, MELO3C014107, MELO3C014110, MELO3C014111,
MELO3C014113, MELO3C014114, MELO3C014115, MELO3C014126, MELO3C014134, MELO3C014139, MELO3C014142, MELO3C014152, MELO3C014153, MELO3C014156, MELO3C014161, MELO3C014163, MELO3C014165, MELO3C014169, MELO3C014171, MELO3C014173, MELO3C014174, MELO3C014180, MELO3C014181, MELO3C014182, MELO3C014193, MELO3C014212, MELO3C014215, MELO3C014219, MELO3C014223,
MELO3C014232, MELO3C014233, MELO3C014236, MELO3C014237, MELO3C014238, MELO3C014239, MELO3C014243, MELO3C014258, MELO3C014259, MELO3C014261, MELO3C014262, MELO3C014265, MELO3C014266, MELO3C014269, MELO3C014270, MELO3C014272, MELO3C014279, MELO3C014283, MELO3C014284, MELO3C014287, MELO3C014288, MELO3C014296, MELO3C014305, MELO3C014306, MELO3C014309,
MELO3C014312, MELO3C014329, MELO3C014330, MELO3C014333, MELO3C014341, MELO3C014351, MELO3C014352, MELO3C014353, MELO3C014358, MELO3C014361, MELO3C014369, MELO3C014375, MELO3C014377, MELO3C014383, MELO3C014384, MELO3C014385, MELO3C014386, MELO3C014392, MELO3C014399, MELO3C014407, MELO3C014408, MELO3C014410, MELO3C014422, MELO3C014430, MELO3C014431,
MELO3C014432, MELO3C014434, MELO3C014439, MELO3C014441, MELO3C014446, MELO3C014457, MELO3C014460, MELO3C014465, MELO3C014467, MELO3C014468, MELO3C014471, MELO3C014472, MELO3C014474, MELO3C014478, MELO3C014481, MELO3C014484, MELO3C014488, MELO3C014489, MELO3C014491, MELO3C014492, MELO3C014493, MELO3C014499, MELO3C014507, MELO3C014508, MELO3C014509,
MELO3C014511, MELO3C014520, MELO3C014521, MELO3C014522, MELO3C014526, MELO3C014527, MELO3C014529, MELO3C014530, MELO3C014532, MELO3C014542, MELO3C014547, MELO3C014551, MELO3C014558, MELO3C014564, MELO3C014565, MELO3C014568, MELO3C014571, MELO3C014575, MELO3C014584, MELO3C014586, MELO3C014590, MELO3C014591, MELO3C014595, MELO3C014596, MELO3C014597,
MELO3C014601, MELO3C014603, MELO3C014605, MELO3C014608, MELO3C014611, MELO3C014612, MELO3C014614, MELO3C014621, MELO3C014628, MELO3C014647, MELO3C014656, MELO3C014657, MELO3C014660, MELO3C014675, MELO3C014676, MELO3C014687, MELO3C014689, MELO3C014690, MELO3C014692, MELO3C014698, MELO3C014704, MELO3C014705, MELO3C014706, MELO3C014707, MELO3C014708,
MELO3C014718, MELO3C014720, MELO3C014721, MELO3C014723, MELO3C014724, MELO3C014733, MELO3C014738, MELO3C014741, MELO3C014745, MELO3C014750, MELO3C014753, MELO3C014757, MELO3C014760, MELO3C014761, MELO3C014772, MELO3C014775, MELO3C014778, MELO3C014779, MELO3C014791, MELO3C014794, MELO3C014796, MELO3C014799, MELO3C014803, MELO3C014808, MELO3C014812,
MELO3C014816, MELO3C014817, MELO3C014819, MELO3C014821, MELO3C014822, MELO3C014829, MELO3C014830, MELO3C014831, MELO3C014832, MELO3C014834, MELO3C014837, MELO3C014846, MELO3C014850, MELO3C014855, MELO3C014860, MELO3C014867, MELO3C014872, MELO3C014876, MELO3C014877, MELO3C014879, MELO3C014882, MELO3C014887, MELO3C014891, MELO3C014895, MELO3C014906,
MELO3C014909, MELO3C014911, MELO3C014913, MELO3C014916, MELO3C014926, MELO3C014927, MELO3C014929, MELO3C014936, MELO3C014941, MELO3C014945, MELO3C014948, MELO3C014954, MELO3C014958, MELO3C014962, MELO3C014966, MELO3C014971, MELO3C014973, MELO3C014974, MELO3C014975, MELO3C014978, MELO3C014981, MELO3C014986, MELO3C014990, MELO3C015003, MELO3C015018,
MELO3C015020, MELO3C015039, MELO3C015040, MELO3C015042, MELO3C015044, MELO3C015047, MELO3C015066, MELO3C015067, MELO3C015074, MELO3C015082, MELO3C015083, MELO3C015084, MELO3C015092, MELO3C015095, MELO3C015099, MELO3C015107, MELO3C015108, MELO3C015111, MELO3C015112, MELO3C015113, MELO3C015114, MELO3C015115, MELO3C015118, MELO3C015120, MELO3C015124,
MELO3C015127, MELO3C015133, MELO3C015145, MELO3C015151, MELO3C015162, MELO3C015169, MELO3C015172, MELO3C015173, MELO3C015175, MELO3C015180, MELO3C015182, MELO3C015186, MELO3C015191, MELO3C015196, MELO3C015200, MELO3C015204, MELO3C015209, MELO3C015214, MELO3C015218, MELO3C015228, MELO3C015230, MELO3C015235, MELO3C015236, MELO3C015238, MELO3C015243,
MELO3C015246, MELO3C015247, MELO3C015253, MELO3C015262, MELO3C015271, MELO3C015273, MELO3C015277, MELO3C015284, MELO3C015285, MELO3C015287, MELO3C015291, MELO3C015293, MELO3C015298, MELO3C015302, MELO3C015306, MELO3C015307, MELO3C015308, MELO3C015309, MELO3C015312, MELO3C015328, MELO3C015336, MELO3C015338, MELO3C015343, MELO3C015349, MELO3C015352,
MELO3C015355, MELO3C015357, MELO3C015362, MELO3C015366, MELO3C015373, MELO3C015375, MELO3C015376, MELO3C015383, MELO3C015390, MELO3C015400, MELO3C015403, MELO3C015407, MELO3C015408, MELO3C015411, MELO3C015414, MELO3C015419, MELO3C015422, MELO3C015430, MELO3C015433, MELO3C015435, MELO3C015442, MELO3C015444, MELO3C015446, MELO3C015450, MELO3C015456,
MELO3C015457, MELO3C015459, MELO3C015460, MELO3C015468, MELO3C015472, MELO3C015477, MELO3C015481, MELO3C015503, MELO3C015507, MELO3C015508, MELO3C015521, MELO3C015528, MELO3C015529, MELO3C015530, MELO3C015536, MELO3C015541, MELO3C015543, MELO3C015546, MELO3C015549, MELO3C015552, MELO3C015566, MELO3C015567, MELO3C015568, MELO3C015575, MELO3C015576,
MELO3C015583, MELO3C015584, MELO3C015588, MELO3C015603, MELO3C015604, MELO3C015612, MELO3C015616, MELO3C015618, MELO3C015630, MELO3C015633, MELO3C015635, MELO3C015645, MELO3C015649, MELO3C015652, MELO3C015661, MELO3C015667, MELO3C015669, MELO3C015670, MELO3C015672, MELO3C015682, MELO3C015686, MELO3C015691, MELO3C015692, MELO3C015694, MELO3C015695,
MELO3C015697, MELO3C015698, MELO3C015700, MELO3C015702, MELO3C015705, MELO3C015710, MELO3C015719, MELO3C015726, MELO3C015729, MELO3C015734, MELO3C015739, MELO3C015752, MELO3C015758, MELO3C015760, MELO3C015761, MELO3C015764, MELO3C015768, MELO3C015777, MELO3C015779, MELO3C015785, MELO3C015791, MELO3C015792, MELO3C015797, MELO3C015799, MELO3C015801,
MELO3C015802, MELO3C015803, MELO3C015804, MELO3C015822, MELO3C015823, MELO3C015825, MELO3C015826, MELO3C015827, MELO3C015830, MELO3C015831, MELO3C015833, MELO3C015839, MELO3C015842, MELO3C015843, MELO3C015844, MELO3C015847, MELO3C015851, MELO3C015852, MELO3C015858, MELO3C015861, MELO3C015867, MELO3C015870, MELO3C015871, MELO3C015878, MELO3C015882,
MELO3C015884, MELO3C015898, MELO3C015906, MELO3C015918, MELO3C015923, MELO3C015926, MELO3C015927, MELO3C015930, MELO3C015933, MELO3C015934, MELO3C015940, MELO3C015941, MELO3C015942, MELO3C015945, MELO3C015947, MELO3C015948, MELO3C015949, MELO3C015958, MELO3C015961, MELO3C015962, MELO3C015963, MELO3C015978, MELO3C015995, MELO3C015997, MELO3C016002,
MELO3C016005, MELO3C016006, MELO3C016015, MELO3C016017, MELO3C016024, MELO3C016025, MELO3C016026, MELO3C016028, MELO3C016029, MELO3C016035, MELO3C016036, MELO3C016038, MELO3C016046, MELO3C016049, MELO3C016063, MELO3C016066, MELO3C016068, MELO3C016069, MELO3C016074, MELO3C016080, MELO3C016084, MELO3C016085, MELO3C016088, MELO3C016092, MELO3C016093,
MELO3C016096, MELO3C016100, MELO3C016101, MELO3C016105, MELO3C016106, MELO3C016107, MELO3C016109, MELO3C016110, MELO3C016111, MELO3C016113, MELO3C016119, MELO3C016129, MELO3C016133, MELO3C016135, MELO3C016137, MELO3C016147, MELO3C016149, MELO3C016157, MELO3C016162, MELO3C016164, MELO3C016165, MELO3C016166, MELO3C016172, MELO3C016176, MELO3C016182,
MELO3C016185, MELO3C016196, MELO3C016200, MELO3C016201, MELO3C016202, MELO3C016203, MELO3C016207, MELO3C016210, MELO3C016212, MELO3C016219, MELO3C016221, MELO3C016222, MELO3C016232, MELO3C016235, MELO3C016241, MELO3C016242, MELO3C016247, MELO3C016252, MELO3C016256, MELO3C016258, MELO3C016263, MELO3C016272, MELO3C016273, MELO3C016276, MELO3C016277,
MELO3C016281, MELO3C016283, MELO3C016288, MELO3C016291, MELO3C016292, MELO3C016294, MELO3C016297, MELO3C016301, MELO3C016305, MELO3C016307, MELO3C016313, MELO3C016315, MELO3C016317, MELO3C016320, MELO3C016322, MELO3C016327, MELO3C016332, MELO3C016335, MELO3C016342, MELO3C016343, MELO3C016344, MELO3C016351, MELO3C016352, MELO3C016360, MELO3C016361,
MELO3C016363, MELO3C016367, MELO3C016368, MELO3C016373, MELO3C016374, MELO3C016389, MELO3C016390, MELO3C016391, MELO3C016399, MELO3C016400, MELO3C016403, MELO3C016404, MELO3C016407, MELO3C016410, MELO3C016411, MELO3C016413, MELO3C016417, MELO3C016421, MELO3C016422, MELO3C016434, MELO3C016435, MELO3C016442, MELO3C016444, MELO3C016448, MELO3C016468,
MELO3C016473, MELO3C016483, MELO3C016484, MELO3C016485, MELO3C016491, MELO3C016496, MELO3C016498, MELO3C016502, MELO3C016507, MELO3C016508, MELO3C016510, MELO3C016512, MELO3C016514, MELO3C016520, MELO3C016522, MELO3C016524, MELO3C016525, MELO3C016531, MELO3C016536, MELO3C016542, MELO3C016545, MELO3C016547, MELO3C016554, MELO3C016559, MELO3C016560,
MELO3C016561, MELO3C016563, MELO3C016567, MELO3C016571, MELO3C016577, MELO3C016599, MELO3C016606, MELO3C016607, MELO3C016618, MELO3C016619, MELO3C016634, MELO3C016635, MELO3C016639, MELO3C016641, MELO3C016643, MELO3C016653, MELO3C016655, MELO3C016657, MELO3C016671, MELO3C016672, MELO3C016673, MELO3C016674, MELO3C016676, MELO3C016691, MELO3C016696,
MELO3C016701, MELO3C016703, MELO3C016705, MELO3C016711, MELO3C016717, MELO3C016723, MELO3C016724, MELO3C016725, MELO3C016737, MELO3C016743, MELO3C016744, MELO3C016754, MELO3C016763, MELO3C016764, MELO3C016766, MELO3C016767, MELO3C016784, MELO3C016785, MELO3C016789, MELO3C016800, MELO3C016802, MELO3C016808, MELO3C016811, MELO3C016812, MELO3C016813,
MELO3C016814, MELO3C016815, MELO3C016819, MELO3C016824, MELO3C016827, MELO3C016828, MELO3C016829, MELO3C016837, MELO3C016842, MELO3C016845, MELO3C016847, MELO3C016854, MELO3C016856, MELO3C016869, MELO3C016871, MELO3C016879, MELO3C016886, MELO3C016889, MELO3C016901, MELO3C016903, MELO3C016905, MELO3C016908, MELO3C016912, MELO3C016918, MELO3C016924,
MELO3C016925, MELO3C016929, MELO3C016934, MELO3C016943, MELO3C016944, MELO3C016947, MELO3C016949, MELO3C016952, MELO3C016956, MELO3C016962, MELO3C016963, MELO3C016968, MELO3C016971, MELO3C016975, MELO3C016976, MELO3C016985, MELO3C016986, MELO3C016988, MELO3C016989, MELO3C016995, MELO3C016999, MELO3C017003, MELO3C017004, MELO3C017006, MELO3C017013,
MELO3C017014, MELO3C017015, MELO3C017020, MELO3C017022, MELO3C017024, MELO3C017025, MELO3C017030, MELO3C017031, MELO3C017062, MELO3C017069, MELO3C017070, MELO3C017076, MELO3C017077, MELO3C017082, MELO3C017085, MELO3C017089, MELO3C017095, MELO3C017097, MELO3C017098, MELO3C017102, MELO3C017104, MELO3C017106, MELO3C017110, MELO3C017111, MELO3C017112,
MELO3C017113, MELO3C017115, MELO3C017117, MELO3C017121, MELO3C017127, MELO3C017131, MELO3C017133, MELO3C017134, MELO3C017135, MELO3C017136, MELO3C017148, MELO3C017150, MELO3C017157, MELO3C017168, MELO3C017169, MELO3C017181, MELO3C017184, MELO3C017188, MELO3C017189, MELO3C017190, MELO3C017193, MELO3C017197, MELO3C017199, MELO3C017204, MELO3C017211,
MELO3C017216, MELO3C017219, MELO3C017228, MELO3C017233, MELO3C017235, MELO3C017242, MELO3C017245, MELO3C017254, MELO3C017256, MELO3C017262, MELO3C017268, MELO3C017273, MELO3C017276, MELO3C017280, MELO3C017282, MELO3C017283, MELO3C017284, MELO3C017289, MELO3C017292, MELO3C017307, MELO3C017314, MELO3C017318, MELO3C017319, MELO3C017320, MELO3C017321,
MELO3C017322, MELO3C017324, MELO3C017350, MELO3C017359, MELO3C017366, MELO3C017376, MELO3C017377, MELO3C017384, MELO3C017385, MELO3C017390, MELO3C017402, MELO3C017407, MELO3C017408, MELO3C017414, MELO3C017416, MELO3C017417, MELO3C017419, MELO3C017420, MELO3C017424, MELO3C017427, MELO3C017434, MELO3C017437, MELO3C017440, MELO3C017441, MELO3C017444,
MELO3C017448, MELO3C017449, MELO3C017451, MELO3C017452, MELO3C017454, MELO3C017455, MELO3C017457, MELO3C017464, MELO3C017467, MELO3C017470, MELO3C017471, MELO3C017478, MELO3C017479, MELO3C017483, MELO3C017492, MELO3C017495, MELO3C017499, MELO3C017502, MELO3C017518, MELO3C017521, MELO3C017523, MELO3C017524, MELO3C017526, MELO3C017529, MELO3C017530,
MELO3C017547, MELO3C017548, MELO3C017553, MELO3C017556, MELO3C017557, MELO3C017561, MELO3C017567, MELO3C017568, MELO3C017570, MELO3C017572, MELO3C017580, MELO3C017581, MELO3C017586, MELO3C017590, MELO3C017594, MELO3C017597, MELO3C017598, MELO3C017603, MELO3C017605, MELO3C017614, MELO3C017618, MELO3C017620, MELO3C017623, MELO3C017630, MELO3C017631,
MELO3C017638, MELO3C017651, MELO3C017668, MELO3C017676, MELO3C017677, MELO3C017681, MELO3C017683, MELO3C017686, MELO3C017696, MELO3C017697, MELO3C017711, MELO3C017722, MELO3C017733, MELO3C017738, MELO3C017740, MELO3C017743, MELO3C017745, MELO3C017746, MELO3C017748, MELO3C017753, MELO3C017754, MELO3C017756, MELO3C017759, MELO3C017761, MELO3C017764,
MELO3C017766, MELO3C017768, MELO3C017778, MELO3C017786, MELO3C017789, MELO3C017791, MELO3C017794, MELO3C017795, MELO3C017796, MELO3C017797, MELO3C017798, MELO3C017800, MELO3C017804, MELO3C017807, MELO3C017815, MELO3C017821, MELO3C017824, MELO3C017825, MELO3C017832, MELO3C017834, MELO3C017836, MELO3C017839, MELO3C017840, MELO3C017842, MELO3C017843,
MELO3C017845, MELO3C017855, MELO3C017860, MELO3C017861, MELO3C017862, MELO3C017863, MELO3C017876, MELO3C017881, MELO3C017883, MELO3C017884, MELO3C017885, MELO3C017886, MELO3C017890, MELO3C017904, MELO3C017910, MELO3C017913, MELO3C017916, MELO3C017918, MELO3C017922, MELO3C017924, MELO3C017925, MELO3C017927, MELO3C017928, MELO3C017930, MELO3C017936,
MELO3C017938, MELO3C017941, MELO3C017943, MELO3C017947, MELO3C017949, MELO3C017953, MELO3C017955, MELO3C017956, MELO3C017959, MELO3C017962, MELO3C017964, MELO3C017985, MELO3C017987, MELO3C017994, MELO3C017995, MELO3C018005, MELO3C018015, MELO3C018017, MELO3C018018, MELO3C018027, MELO3C018039, MELO3C018040, MELO3C018050, MELO3C018051, MELO3C018052,
MELO3C018059, MELO3C018067, MELO3C018070, MELO3C018075, MELO3C018080, MELO3C018082, MELO3C018084, MELO3C018090, MELO3C018092, MELO3C018093, MELO3C018097, MELO3C018098, MELO3C018103, MELO3C018106, MELO3C018108, MELO3C018135, MELO3C018141, MELO3C018142, MELO3C018143, MELO3C018148, MELO3C018149, MELO3C018154, MELO3C018155, MELO3C018161, MELO3C018164,
MELO3C018165, MELO3C018173, MELO3C018174, MELO3C018177, MELO3C018178, MELO3C018183, MELO3C018184, MELO3C018189, MELO3C018195, MELO3C018198, MELO3C018199, MELO3C018201, MELO3C018202, MELO3C018204, MELO3C018209, MELO3C018219, MELO3C018220, MELO3C018231, MELO3C018233, MELO3C018236, MELO3C018238, MELO3C018240, MELO3C018247, MELO3C018251, MELO3C018255,
MELO3C018256, MELO3C018258, MELO3C018260, MELO3C018262, MELO3C018264, MELO3C018273, MELO3C018275, MELO3C018279, MELO3C018281, MELO3C018284, MELO3C018290, MELO3C018295, MELO3C018320, MELO3C018328, MELO3C018329, MELO3C018335, MELO3C018337, MELO3C018343, MELO3C018344, MELO3C018350, MELO3C018353, MELO3C018366, MELO3C018367, MELO3C018369, MELO3C018370,
MELO3C018374, MELO3C018380, MELO3C018383, MELO3C018384, MELO3C018390, MELO3C018392, MELO3C018393, MELO3C018394, MELO3C018396, MELO3C018410, MELO3C018412, MELO3C018413, MELO3C018426, MELO3C018427, MELO3C018428, MELO3C018432, MELO3C018434, MELO3C018435, MELO3C018439, MELO3C018441, MELO3C018446, MELO3C018447, MELO3C018448, MELO3C018454, MELO3C018460,
MELO3C018474, MELO3C018476, MELO3C018477, MELO3C018480, MELO3C018483, MELO3C018491, MELO3C018492, MELO3C018493, MELO3C018494, MELO3C018496, MELO3C018501, MELO3C018506, MELO3C018513, MELO3C018515, MELO3C018517, MELO3C018519, MELO3C018520, MELO3C018522, MELO3C018523, MELO3C018525, MELO3C018526, MELO3C018530, MELO3C018531, MELO3C018535, MELO3C018539,
MELO3C018545, MELO3C018546, MELO3C018548, MELO3C018549, MELO3C018551, MELO3C018552, MELO3C018554, MELO3C018556, MELO3C018558, MELO3C018559, MELO3C018572, MELO3C018584, MELO3C018585, MELO3C018595, MELO3C018602, MELO3C018612, MELO3C018618, MELO3C018623, MELO3C018638, MELO3C018640, MELO3C018641, MELO3C018642, MELO3C018654, MELO3C018657, MELO3C018658,
MELO3C018665, MELO3C018674, MELO3C018678, MELO3C018680, MELO3C018683, MELO3C018685, MELO3C018689, MELO3C018691, MELO3C018694, MELO3C018698, MELO3C018700, MELO3C018708, MELO3C018712, MELO3C018721, MELO3C018732, MELO3C018744, MELO3C018746, MELO3C018749, MELO3C018757, MELO3C018758, MELO3C018761, MELO3C018765, MELO3C018771, MELO3C018772, MELO3C018789,
MELO3C018791, MELO3C018792, MELO3C018800, MELO3C018808, MELO3C018812, MELO3C018815, MELO3C018816, MELO3C018817, MELO3C018819, MELO3C018820, MELO3C018827, MELO3C018834, MELO3C018836, MELO3C018842, MELO3C018843, MELO3C018845, MELO3C018852, MELO3C018864, MELO3C018865, MELO3C018869, MELO3C018889, MELO3C018895, MELO3C018896, MELO3C018902, MELO3C018905,
MELO3C018907, MELO3C018908, MELO3C018910, MELO3C018917, MELO3C018926, MELO3C018928, MELO3C018934, MELO3C018941, MELO3C018947, MELO3C018955, MELO3C018956, MELO3C018964, MELO3C018967, MELO3C018978, MELO3C018982, MELO3C018984, MELO3C018987, MELO3C018989, MELO3C018990, MELO3C018998, MELO3C019022, MELO3C019024, MELO3C019027, MELO3C019030, MELO3C019034,
MELO3C019036, MELO3C019037, MELO3C019046, MELO3C019051, MELO3C019053, MELO3C019055, MELO3C019068, MELO3C019072, MELO3C019073, MELO3C019075, MELO3C019084, MELO3C019091, MELO3C019092, MELO3C019093, MELO3C019095, MELO3C019102, MELO3C019105, MELO3C019107, MELO3C019113, MELO3C019115, MELO3C019118, MELO3C019125, MELO3C019133, MELO3C019136, MELO3C019142,
MELO3C019149, MELO3C019154, MELO3C019156, MELO3C019157, MELO3C019158, MELO3C019161, MELO3C019163, MELO3C019174, MELO3C019186, MELO3C019188, MELO3C019192, MELO3C019194, MELO3C019195, MELO3C019196, MELO3C019200, MELO3C019202, MELO3C019214, MELO3C019215, MELO3C019217, MELO3C019218, MELO3C019223, MELO3C019235, MELO3C019240, MELO3C019241, MELO3C019242,
MELO3C019247, MELO3C019253, MELO3C019265, MELO3C019266, MELO3C019270, MELO3C019277, MELO3C019281, MELO3C019285, MELO3C019298, MELO3C019302, MELO3C019304, MELO3C019310, MELO3C019318, MELO3C019320, MELO3C019322, MELO3C019326, MELO3C019332, MELO3C019339, MELO3C019345, MELO3C019351, MELO3C019352, MELO3C019354, MELO3C019359, MELO3C019377, MELO3C019380,
MELO3C019383, MELO3C019385, MELO3C019386, MELO3C019389, MELO3C019394, MELO3C019399, MELO3C019400, MELO3C019401, MELO3C019410, MELO3C019411, MELO3C019426, MELO3C019429, MELO3C019430, MELO3C019434, MELO3C019435, MELO3C019450, MELO3C019452, MELO3C019464, MELO3C019467, MELO3C019468, MELO3C019480, MELO3C019482, MELO3C019500, MELO3C019502, MELO3C019504,
MELO3C019508, MELO3C019511, MELO3C019515, MELO3C019523, MELO3C019525, MELO3C019526, MELO3C019537, MELO3C019539, MELO3C019540, MELO3C019545, MELO3C019551, MELO3C019552, MELO3C019561, MELO3C019565, MELO3C019570, MELO3C019577, MELO3C019580, MELO3C019581, MELO3C019592, MELO3C019609, MELO3C019610, MELO3C019611, MELO3C019613, MELO3C019615, MELO3C019616,
MELO3C019617, MELO3C019620, MELO3C019627, MELO3C019628, MELO3C019631, MELO3C019636, MELO3C019643, MELO3C019648, MELO3C019649, MELO3C019654, MELO3C019665, MELO3C019668, MELO3C019673, MELO3C019683, MELO3C019684, MELO3C019685, MELO3C019687, MELO3C019697, MELO3C019700, MELO3C019716, MELO3C019720, MELO3C019730, MELO3C019731, MELO3C019737, MELO3C019738,
MELO3C019743, MELO3C019745, MELO3C019746, MELO3C019752, MELO3C019760, MELO3C019762, MELO3C019767, MELO3C019780, MELO3C019790, MELO3C019802, MELO3C019823, MELO3C019830, MELO3C019838, MELO3C019840, MELO3C019842, MELO3C019846, MELO3C019848, MELO3C019861, MELO3C019868, MELO3C019877, MELO3C019880, MELO3C019883, MELO3C019884, MELO3C019887, MELO3C019897,
MELO3C019899, MELO3C019903, MELO3C019906, MELO3C019909, MELO3C019913, MELO3C019918, MELO3C019920, MELO3C019925, MELO3C019931, MELO3C019932, MELO3C019935, MELO3C019942, MELO3C019943, MELO3C019952, MELO3C019954, MELO3C019960, MELO3C019964, MELO3C019974, MELO3C019976, MELO3C019980, MELO3C019983, MELO3C019989, MELO3C020014, MELO3C020018, MELO3C020029,
MELO3C020043, MELO3C020049, MELO3C020050, MELO3C020052, MELO3C020054, MELO3C020055, MELO3C020061, MELO3C020063, MELO3C020068, MELO3C020072, MELO3C020076, MELO3C020081, MELO3C020095, MELO3C020098, MELO3C020099, MELO3C020101, MELO3C020105, MELO3C020107, MELO3C020108, MELO3C020110, MELO3C020121, MELO3C020125, MELO3C020127, MELO3C020134, MELO3C020136,
MELO3C020138, MELO3C020141, MELO3C020143, MELO3C020144, MELO3C020148, MELO3C020150, MELO3C020153, MELO3C020157, MELO3C020159, MELO3C020160, MELO3C020163, MELO3C020167, MELO3C020193, MELO3C020206, MELO3C020209, MELO3C020211, MELO3C020212, MELO3C020214, MELO3C020215, MELO3C020220, MELO3C020225, MELO3C020245, MELO3C020251, MELO3C020263, MELO3C020265

Regulon: MELO3C016850 targets
